Intracellular auxin transport

Organism: Triticum aestivum
Source: Plant Reactome R-TAE-8868949; GO: obsolete auxin homeostasis (GO:0010252)

Inferred computationally, by protein orthology, from the curated rice pathway; names of forms and residue numbers follow that pathway's proteins.

Parent pathway: Auxin transport

Steps (the source gives no order):

1. PIN LIKES mediated auxin transport from endoplasmic reticulum to cytosol
IAA [endoplasmic reticulum lumen] => IAA [cytosol]
Enzyme or catalyst: PILS homolog auxin transporter [endoplasmic reticulum membrane], auxin transmembrane transporter activity
Where:
  IAA = indole-3-acetic acid
  PILS homolog auxin transporter = any of Homologues of PILS1, Homologues of PILS2, Homologues of PILS6a, Homologues of PILS7a
  Homologues of PILS1 = any of TraesCS5A02G267300, LOC123121941, TraesCS5B02G267800
  Homologues of PILS2 = any of LOC123080971, LOC123063662, LOC123072804
  Homologues of PILS6a = any of LOC123079560, LOC123062420, LOC123071203
  Homologues of PILS7a = any of LOC123113037, TraesCS5A02G354300, LOC123125407, TraesCS5D02G361600

2. IAA transport from vacuolar lumen to cytoplasm: WAT1 mediated
IAA [plant-type vacuole lumen] => IAA [cytosol]
Enzyme or catalyst: Homologues of WAT1 homolog [plant-type vacuole membrane], auxin transmembrane transporter activity
Where:
  Homologues of WAT1 homolog = any of TraesCS7D02G280200, LOC123076738, LOC123068232, LOC123068186, TraesCS7A02G281700, LOC123059767

Members (19): LOC123059767, LOC123062420, LOC123063662, LOC123068186, LOC123068232, LOC123071203, LOC123072804, LOC123076738, LOC123079560, LOC123080971, LOC123113037, LOC123121941, LOC123125407, TraesCS5A02G267300, TraesCS5A02G354300, TraesCS5B02G267800, TraesCS5D02G361600, TraesCS7A02G281700, TraesCS7D02G280200